Organism: Thiobacillus denitrificans. Proteins placed by automatic annotation (unreviewed entries).

Sub-pathway: (S)-tetrahydrodipicolinate from L-aspartate
Step 1 of 4: aspartate kinase (EC 2.7.2.4). Genes: ABW22_13230 (A0A119CUX1)
  L-aspartate + ATP = 4-phospho-L-aspartate + ADP [RHEA:23776]
Step 2 of 4: aspartate-semialdehyde dehydrogenase (EC 1.2.1.11). Genes: asd (ABW22_01755, A0A125BDQ9)
  L-aspartate 4-semialdehyde + phosphate + NADP(+) = 4-phospho-L-aspartate + NADPH + H(+) [RHEA:24284]
Step 3 of 4: 4-hydroxy-tetrahydrodipicolinate synthase (EC 4.3.3.7). Genes: dapA (ABW22_02080, A0A119CY11)
  L-aspartate 4-semialdehyde + pyruvate = (2S,4S)-4-hydroxy-2,3,4,5-tetrahydrodipicolinate + H2O + H(+) [RHEA:34171]
Step 4 of 4: 4-hydroxy-tetrahydrodipicolinate reductase (EC 1.17.1.8). Genes: dapB (ABW22_02175, A0A119CY25)
  (S)-2,3,4,5-tetrahydrodipicolinate + NADP(+) + H2O = (2S,4S)-4-hydroxy-2,3,4,5-tetrahydrodipicolinate + NADPH + H(+) [RHEA:35331]
  (S)-2,3,4,5-tetrahydrodipicolinate + NAD(+) + H2O = (2S,4S)-4-hydroxy-2,3,4,5-tetrahydrodipicolinate + NADH + H(+) [RHEA:35323]

Sub-pathway: LL-2,6-diaminopimelate from (S)-tetrahydrodipicolinate (succinylase route)
Step 1 of 3: 2,3,4,5-tetrahydropyridine-2,6-dicarboxylate N-succinyltransferase (EC 2.3.1.117). Genes: dapD (ABW22_10935, A0A106BM32)
  (S)-2,3,4,5-tetrahydrodipicolinate + succinyl-CoA + H2O = (S)-2-succinylamino-6-oxoheptanedioate + CoA [RHEA:17325]
Step 3 of 3: succinyl-diaminopimelate desuccinylase (EC 3.5.1.18). Genes: dapE (ABW22_08425, A0A106BP48)
  N-succinyl-(2S,6S)-2,6-diaminopimelate + H2O = (2S,6S)-2,6-diaminopimelate + succinate [RHEA:22608]

Sub-pathway: DL-2,6-diaminopimelate from LL-2,6-diaminopimelate
Step 1 of 1: diaminopimelate epimerase (EC 5.1.1.7). Genes: dapF (ABW22_07220, A0A106BQD2)
  (2S,6S)-2,6-diaminopimelate = meso-2,6-diaminopimelate [RHEA:15393]

Sub-pathway: L-lysine from DL-2,6-diaminopimelate
Step 1 of 1: diaminopimelate decarboxylase (EC 4.1.1.20). Genes: lysA (ABW22_05650, A0A106BQS1)
  meso-2,6-diaminopimelate + H(+) = L-lysine + CO2 [RHEA:15101]

Pathway: L-lysine biosynthesis via DAP pathway (amino-acid biosynthesis) in Thiobacillus denitrificans.
